Organism: Byssothecium circinans. Proteins placed by automatic annotation (unreviewed entries).

Member: glycogen(starch) synthase (EC 2.4.1.11). Genes: CC80DRAFT_496014 (A0A6A5TJ02)
  [(1->4)-alpha-D-glucosyl](n) + UDP-alpha-D-glucose = [(1->4)-alpha-D-glucosyl](n+1) + UDP + H(+) [RHEA:18549]
Member: H(+)-transporting two-sector ATPase (EC 7.1.2.2). Genes: CC80DRAFT_513117 (A0A6A5U900)
  ATP + H2O + 4 H(+)(in) = ADP + phosphate + 5 H(+)(out) [RHEA:57720]
Other members. Genes: CC80DRAFT_591777 (A0A6A5U2L1)

Pathway: glycogen biosynthesis (glycan biosynthesis) in Byssothecium circinans.
